Lanosterol biosynthesis in Cyclopterus lumpus

Class: Terpene metabolism. Proteins placed by automatic annotation (unreviewed entries).

Sub-pathway: lanosterol from farnesyl diphosphate
Step 1 of 3: squalene synthase (EC 2.5.1.21). Genes: ENSCLMG00005020429.1 (A0A8C3AJH2)
  2 (2E,6E)-farnesyl diphosphate + NADPH + H(+) = squalene + 2 diphosphate + NADP(+) [RHEA:32295]
  2 (2E,6E)-farnesyl diphosphate + NADH + H(+) = squalene + 2 diphosphate + NAD(+) [RHEA:32299]
  presqualene diphosphate + NADH + H(+) = squalene + diphosphate + NAD(+) [RHEA:22228]
  2 (2E,6E)-farnesyl diphosphate = presqualene diphosphate + diphosphate [RHEA:22672]
  presqualene diphosphate + NADPH + H(+) = squalene + diphosphate + NADP(+) [RHEA:22232]
Step 1 of 3: squalene synthase (EC 2.5.1.21). Genes: ENSCLMG00005020429.1 (A0A8C3APN5)
  2 (2E,6E)-farnesyl diphosphate + NADPH + H(+) = squalene + 2 diphosphate + NADP(+) [RHEA:32295]
  2 (2E,6E)-farnesyl diphosphate + NADH + H(+) = squalene + 2 diphosphate + NAD(+) [RHEA:32299]
  presqualene diphosphate + NADPH + H(+) = squalene + diphosphate + NADP(+) [RHEA:22232]
  2 (2E,6E)-farnesyl diphosphate = presqualene diphosphate + diphosphate [RHEA:22672]
  presqualene diphosphate + NADH + H(+) = squalene + diphosphate + NAD(+) [RHEA:22228]
Step 1 of 3: squalene synthase (EC 2.5.1.21). Genes: ENSCLMG00005020429.1 (A0A8C3AK69)
  2 (2E,6E)-farnesyl diphosphate + NADH + H(+) = squalene + 2 diphosphate + NAD(+) [RHEA:32299]
  2 (2E,6E)-farnesyl diphosphate + NADPH + H(+) = squalene + 2 diphosphate + NADP(+) [RHEA:32295]
  presqualene diphosphate + NADH + H(+) = squalene + diphosphate + NAD(+) [RHEA:22228]
  2 (2E,6E)-farnesyl diphosphate = presqualene diphosphate + diphosphate [RHEA:22672]
  presqualene diphosphate + NADPH + H(+) = squalene + diphosphate + NADP(+) [RHEA:22232]
Step 2 of 3: squalene monooxygenase (EC 1.14.14.17). Genes: sqlea (A0A8C3ABP3)
  squalene + reduced [NADPH--hemoprotein reductase] + O2 = (S)-2,3-epoxysqualene + oxidized [NADPH--hemoprotein reductase] + H2O + H(+) [RHEA:25282]
